Organism: Vibrio pectenicida. Proteins placed by automatic annotation (unreviewed entries).

Member. Genes: EJA03_15435 (A0A3R9DYD8)
  apo-[aryl-carrier protein] + CoA = holo-[aryl-carrier protein] + adenosine 3',5'-bisphosphate + H(+) [RHEA:48404]
  apo-[peptidyl-carrier protein] + CoA = holo-[peptidyl-carrier protein] + adenosine 3',5'-bisphosphate + H(+) [RHEA:46228]

Pathway: enterobactin biosynthesis (siderophore biosynthesis) in Vibrio pectenicida.
